# RNA biosynthesis > transcriptional regulation > WRKY transcription factor activity > transcription factor (WRKY)

Organism: Brachypodium distachyon
Source: MapMan bin assignment (PLAZA 5.0)

Genes assigned to this bin (88):
LOC100840602, LOC100842699, LOC100844123, LOC100837676, LOC100837150, LOC104585212, LOC100829153, LOC100838634, LOC100839199, LOC104585213, LOC100834721, LOC100836604, LOC100823678, LOC100831835, LOC100829894, LOC100836462, LOC100831237, LOC100842799, LOC100824490, LOC100832123, LOC100831824, LOC100841626, LOC100832400, LOC100837685, LOC100836752,
LOC100832602, LOC100822317, LOC100820905, LOC100831863, LOC100827879, LOC100835580, LOC100845536, LOC100827705, LOC100833346, LOC104583141, LOC100844646, LOC100822256, LOC100842247, LOC100845575, LOC100837355, LOC100842472, LOC100829747, Bradi4g30372, LOC100842931, LOC100836943, LOC100839756, LOC100836202, LOC100836015, LOC100829082, LOC100839746,
Bradi2g15872, LOC100824067, LOC100834454, LOC100846801, LOC100841136, LOC100822514, LOC100840042, LOC100826643, LOC100836758, LOC100846086, LOC100839062, LOC100835222, Bradi1g73236, LOC100839101, LOC100842121, LOC100842987, LOC100827689, LOC100843301, LOC100844257, LOC100837154, LOC100840865, LOC100845846, LOC100843345, LOC100822988, LOC104581967,
LOC100837068, LOC100825711, LOC100837064, LOC100832704, LOC104583345, LOC100846649, LOC100821463, LOC100839602, LOC100825419, LOC100824899, LOC100825421, LOC104584806, LOC100827437

Identifier: 15.5.22.1
Parent bin: RNA biosynthesis > transcriptional regulation > WRKY transcription factor activity
